UDP-alpha-D-glucuronate biosynthesis in Acinetobacter kookii

Class: Nucleotide-sugar biosynthesis. Proteins placed by automatic annotation (unreviewed entries).

Sub-pathway: UDP-alpha-D-glucuronate from UDP-alpha-D-glucose
Step 1 of 1: UDP-glucose 6-dehydrogenase (EC 1.1.1.22). Genes: SAMN05421732_10796 (A0A1G6M1Y0)
  UDP-alpha-D-glucose + 2 NAD(+) + H2O = UDP-alpha-D-glucuronate + 2 NADH + 3 H(+) [RHEA:23596]
